Chromatin organisation > nucleosome remodeling > INO80 chromatin remodeling complex > component IES6
Fragaria vesca, MapMan bin assignment (PLAZA 5.0)

Identifier: 12.4.3.4
Parent bin: Chromatin organisation > nucleosome remodeling > INO80 chromatin remodeling complex

Genes assigned to this bin (1):
- FvH4_5g23580
